L-valine biosynthesis in Eikenella longinqua

Class: Amino-acid biosynthesis. Proteins placed by automatic annotation (unreviewed entries).

Sub-pathway: L-valine from pyruvate
Step 1 of 4: acetolactate synthase (EC 2.2.1.6). Genes: A7P95_06395 (A0A1A9RWL6), A7P95_06400 (A0A1A9RX41)
  2 pyruvate + H(+) = (2S)-2-acetolactate + CO2 [RHEA:25249]
Step 2 of 4: ketol-acid reductoisomerase (NADP(+)) (EC 1.1.1.86); ketol-acid reductoisomerase [NAD(P)(+)] (EC 1.1.1.383). Genes: ilvC (A7P95_04775, A0A1A9RYY4)
  (2R)-2,3-dihydroxy-3-methylbutanoate + NADP(+) = (2S)-2-acetolactate + NADPH + H(+) [RHEA:22068]
  (2R,3R)-2,3-dihydroxy-3-methylpentanoate + NADP(+) = (S)-2-ethyl-2-hydroxy-3-oxobutanoate + NADPH + H(+) [RHEA:13493]
Step 3 of 4: dihydroxy-acid dehydratase (EC 4.2.1.9). Genes: ilvD (A7P95_02540, A0A1A9S235)
  (2R,3R)-2,3-dihydroxy-3-methylpentanoate = (S)-3-methyl-2-oxopentanoate + H2O [RHEA:27694]
  (2R)-2,3-dihydroxy-3-methylbutanoate = 3-methyl-2-oxobutanoate + H2O [RHEA:24809]
Step 4 of 4: branched-chain-amino-acid transaminase (EC 2.6.1.42). Genes: A7P95_03730 (A0A1A9RX67)
  L-leucine + 2-oxoglutarate = 4-methyl-2-oxopentanoate + L-glutamate [RHEA:18321]
  L-valine + 2-oxoglutarate = 3-methyl-2-oxobutanoate + L-glutamate [RHEA:24813]
  L-isoleucine + 2-oxoglutarate = (S)-3-methyl-2-oxopentanoate + L-glutamate [RHEA:24801]
